Siroheme biosynthesis in Ectothiorhodospira haloalkaliphila

Class: Porphyrin-containing compound metabolism. Proteins placed by automatic annotation (unreviewed entries).

Sub-pathway: sirohydrochlorin from precorrin-2
Step 1 of 1: precorrin-2 dehydrogenase (EC 1.3.1.76). Genes: M911_06480 (W8KTF0)
  precorrin-2 + NAD(+) = sirohydrochlorin + NADH + 2 H(+) [RHEA:15613]

Not placed at a step:
Other members. Genes: M911_00250 (W8KFD1)
